# Lysine degradation - Roseovarius indicus
KEGG pathway rid00310
Organism: Roseovarius indicus (Prokaryotes > Bacteria > Alphaproteobacteria > Roseovarius)
Genes are placed on KEGG's reference pathway by orthology. The organism may not use every step.
Class: Metabolism > Amino acid metabolism

[Lysine degradation, bacteria, L-lysine => glutarate => succinate/acetyl-CoA (module M00957, partly present)]
1) L-Lysine => 5-Aminopentanamide. Reaction R00449. No gene is listed for this step.
2) 5-Aminopentanamide => 5-Aminopentanoate. Reaction R02273. No gene is listed for this step.
3) 5-Aminopentanoate <=> 5-Oxopentanoate. 5-Aminopentanoate + 2-Oxoglutarate <=> 5-Oxopentanoate + L-Glutamate (R02274, EC 2.6.1.48). Catalysed by 4-aminobutyrate aminotransferase / (S)-3-amino-2-methylpropionate transaminase / 5-aminovalerate transaminase: gabT (RIdsm_00756).
4) 5-Oxopentanoate <=> Glutarate. 5-Oxopentanoate + NAD+ + H2O <=> Glutarate + NADH + H+ (R02401, EC 1.2.1.20). Catalysed by succinate-semialdehyde dehydrogenase / glutarate-semialdehyde dehydrogenase: araE_2 (RIdsm_01349), sad (RIdsm_02773), araE_1 (RIdsm_01039), gabD_2 (RIdsm_05107).
5) Glutarate + 2-Oxoglutarate => (S)-2-Hydroxyglutarate + Succinate. Reaction R12216. No gene is listed for this step.
6) (S)-2-Hydroxyglutarate => 2-Oxoglutarate. Reaction R12217. No gene is listed for this step.
7) From the product of step 4: Glutarate => Glutaryl-CoA. Glutarate + Succinyl-CoA <=> Glutaryl-CoA + Succinate (R13035, EC 2.8.3.-). Catalysed by glutaryl-CoA transferase: bbsF_1 (RIdsm_00093).
8) Glutaryl-CoA => Crotonoyl-CoA. Glutaryl-CoA + Electron-transferring flavoprotein <=> Crotonoyl-CoA + Reduced electron-transferring flavoprotein + CO2 (R02488, EC 1.3.8.6). Catalysed by glutaryl-CoA dehydrogenase: acdA_8 (RIdsm_02689).
9) Crotonoyl-CoA => (S)-3-Hydroxybutanoyl-CoA. (S)-3-Hydroxybutanoyl-CoA <=> Crotonoyl-CoA + H2O (R03026, EC 4.2.1.17). Catalysed by enoyl-CoA hydratase: echA8_8 (RIdsm_03610); 3-hydroxyacyl-CoA dehydrogenase / enoyl-CoA hydratase / 3-hydroxybutyryl-CoA epimerase: fadB_3 (RIdsm_01198), fadJ_1 (RIdsm_01883), fadJ_3 (RIdsm_03934); 3-hydroxyacyl-CoA dehydrogenase / enoyl-CoA hydratase / 3-hydroxybutyryl-CoA epimerase / enoyl-CoA isomerase: fadB_4 (RIdsm_01200).
10) (S)-3-Hydroxybutanoyl-CoA <=> Acetoacetyl-CoA. (S)-3-Hydroxybutanoyl-CoA + NAD+ <=> Acetoacetyl-CoA + NADH + H+ (R01975, EC 1.1.1.35). Catalysed by 3-hydroxyacyl-CoA dehydrogenase / enoyl-CoA hydratase / 3-hydroxybutyryl-CoA epimerase: fadB_3, fadJ_1, fadJ_3; 3-hydroxyacyl-CoA dehydrogenase / enoyl-CoA hydratase / 3-hydroxybutyryl-CoA epimerase / enoyl-CoA isomerase: fadB_4.
11) Acetoacetyl-CoA => Acetyl-CoA. 2 Acetyl-CoA <=> CoA + Acetoacetyl-CoA (R00238, EC 2.3.1.16, 2.3.1.9). Catalysed by acetyl-CoA C-acetyltransferase: RIdsm_01150, fadA_3 (RIdsm_01188), fadA_4 (RIdsm_01197), pcaF (RIdsm_01202), paaJ_1 (RIdsm_01884), fadA_5 (RIdsm_03932), thlA (RIdsm_04587), bktB (RIdsm_00052), phbA (RIdsm_04867), fadA_1 (RIdsm_00878), fadA_6 (RIdsm_04389), fadA_2 (RIdsm_01108).

[Further reactions]
  L-Pipecolate => (S)-2,3,4,5-Tetrahydropyridine-2-carboxylate. (S)-2,3,4,5-Tetrahydropyridine-2-carboxylate <=> L-Pipecolate (R08414). Catalysed by L-pipecolate oxidase: puuB_8 (RIdsm_04368).
  L-2-Aminoadipate 6-semialdehyde <=> L-2-Aminoadipate (R13037). Catalysed by L-aminoadipate-semialdehyde dehydrogenase: gabD_1 (RIdsm_04374).
  [Dihydrolipoyllysine-residue succinyltransferase] S-glutaryldihydrolipoyllysine => Glutaryl-CoA. Glutaryl-CoA + Enzyme N6-(dihydrolipoyl)lysine <=> CoA + [Dihydrolipoyllysine-residue succinyltransferase] S-glutaryldihydrolipoyllysine (R02571, EC 2.3.1.61). Catalysed by 2-oxoglutarate dehydrogenase E2 component (dihydrolipoamide succinyltransferase): sucB (RIdsm_04549).
  Enzyme N6-(dihydrolipoyl)lysine => Enzyme N6-(lipoyl)lysine. Enzyme N6-(dihydrolipoyl)lysine + NAD+ <=> Enzyme N6-(lipoyl)lysine + NADH + H+ (R07618, EC 1.8.1.4). Catalysed by dihydrolipoyl dehydrogenase: lpd3 (RIdsm_04554), lpdV (RIdsm_00823), lpd_1 (RIdsm_02985), lpd_2 (RIdsm_03102).
  L-Lysine => N6-(L-1,3-Dicarboxypropyl)-L-lysine. N6-(L-1,3-Dicarboxypropyl)-L-lysine + NAD+ + H2O <=> L-Lysine + 2-Oxoglutarate + NADH + H+ (R00715, EC 1.5.1.7). Catalysed by saccharopine dehydrogenase (NAD+, L-lysine forming): RIdsm_04909.
  D-Lysine <=> 6-Amino-2-oxohexanoate. D-Lysine + 2-Oxo acid <=> 6-Amino-2-oxohexanoate + D-Amino acid (R02851, EC 2.6.1.21). Catalysed by D-alanine transaminase: dat (RIdsm_05017).
  4-Trimethylammoniobutanal => 4-Trimethylammoniobutanoate. 4-Trimethylammoniobutanal + NAD+ + H2O <=> 4-Trimethylammoniobutanoate + NADH + H+ (R03283, EC 1.2.1.3). Catalysed by aldehyde dehydrogenase (NAD+): ald_1 (RIdsm_01226), puuC_3 (RIdsm_01236), ald_3 (RIdsm_04943), aldA_1 (RIdsm_00390), aldA_3 (RIdsm_02179).
  4-Trimethylammoniobutanoate => Carnitine. 4-Trimethylammoniobutanoate + 2-Oxoglutarate + Oxygen <=> Carnitine + Succinate + CO2 (R02397, EC 1.14.11.1). Catalysed by gamma-butyrobetaine dioxygenase: RIdsm_02193.
